A KEGG organism pathway
Organism: Ammonicoccus fulvus (Prokaryotes > Bacteria > Actinomycetota > Ammonicoccus)
The steps and any description are KEGG's general ones. This genome's genes are matched to them by orthology.

## Reactions
  Benzoylacetyl-CoA => Acetyl-CoA + Benzoyl-CoA. Benzoylacetyl-CoA + CoA <=> Benzoyl-CoA + Acetyl-CoA (R05506, EC 2.3.1.16). Catalysed by acetyl-CoA acyltransferase: AADG42_00625.
  2-Hydroxy-6-oxo-octa-2,4-dienoate => 2-Hydroxy-2,4-pentadienoate + Propanoate. 2-Hydroxy-6-oxo-octa-2,4-dienoate + H2O <=> 2-Hydroxy-2,4-pentadienoate + Propanoate (R05366, EC 3.7.1.-). Catalysed by 2-hydroxy-6-oxo-octa-2,4-dienoate hydrolase: AADG42_06455.

## Other genes on the map
  AADG42_12655

Name of this pathway: Ethylbenzene degradation - Ammonicoccus fulvus
KEGG pathway afuv00642
Class: Metabolism > Xenobiotics biodegradation and metabolism
